MapMan bin: Cytoskeleton organisation > microtubular network
Species: Durio zibethinus
Database: MapMan bin assignment (PLAZA 5.0)
Identifier: 20.1
Parent bin: Cytoskeleton organisation
Child terms with annotated genes: Cytoskeleton organisation > microtubular network > alpha-beta-Tubulin heterodimer (34); Cytoskeleton organisation > microtubular network > microtubule Tubulin heterodimer formation (22); Cytoskeleton organisation > microtubular network > Kinesin microtubule-based motor protein activities (87); Cytoskeleton organisation > microtubular network > microtubule dynamics (47)

Cytoskeleton organisation > microtubular network > alpha-beta-Tubulin heterodimer (34):
Duzib041G0563 Duzib041G0603 Duzib052G0108 Duzib068G0369 Duzib084G0009 Duzib084G0067 Duzib084G0210 Duzib084G0394 Duzib093G1931 Duzib093G2013 Duzib114G0371 Duzib116G0882 Duzib128G0524 Duzib128G0646 Duzib128G1219 Duzib128G2035 Duzib132G0126 Duzib147G0621 Duzib147G0668 Duzib150G0382 Duzib150G0587 Duzib160G0090 Duzib168G1446 Duzib168G2164 Duzib168G2340
Duzib170G0037 Duzib177G0381 Duzib205G1383 Duzib205G1405 Duzib205G1712 Duzib215G0001 Duzib235G0387 Duzib235G1463 Duzib248G0611

Cytoskeleton organisation > microtubular network > microtubule Tubulin heterodimer formation (22):
Duzib093G1426 Duzib106G1052 Duzib106G2041 Duzib114G0845 Duzib114G0971 Duzib128G0478 Duzib133G0226 Duzib133G0471 Duzib133G1216 Duzib138G0045 Duzib138G0443 Duzib150G0605 Duzib168G1551 Duzib168G1759 Duzib187G0106 Duzib187G0132 Duzib187G0459 Duzib205G0906 Duzib211G0600 Duzib264G0515 Duzib264G1114 Duzib268G1179

Cytoskeleton organisation > microtubular network > Kinesin microtubule-based motor protein activities (87):
- Duzib093G2201
- Duzib084G0842
- Duzib041G0767
- Duzib235G0937
- Duzib093G0423
- Duzib128G1637
- Duzib187G1330
- Duzib170G0496
- Duzib106G0177
- Duzib168G0831
- Duzib150G0072
- Duzib213G0308
- Duzib151G1033
- Duzib268G0097
- Duzib170G0721
- Duzib084G1388
- Duzib150G0215
- Duzib093G0008
- Duzib132G0506
- Duzib093G0802
- Duzib068G1445
- Duzib187G0422
- Duzib187G1475
- Duzib138G0041
- Duzib093G1694
- Duzib068G1239
- Duzib205G0527
- Duzib106G1757
- Duzib116G0269
- Duzib147G0155
- Duzib187G1520
- Duzib192G0544
- Duzib212G0106
- Duzib106G2056
- Duzib128G1422
- Duzib133G0990
- Duzib212G0747
- Duzib248G1551
- Duzib041G0597
- Duzib128G1374
- Duzib138G0200
- Duzib205G0664
- Duzib212G0718
- Duzib114G0930
- Duzib177G0241
- Duzib147G1503
- Duzib147G0825
- Duzib084G0636
- Duzib106G0433
- Duzib093G1309
- Duzib147G1569
- Duzib264G0485
- Duzib160G0824
- Duzib168G2250
- Duzib151G0614
- Duzib177G0722
- Duzib150G0790
- Duzib084G1365
- Duzib133G0430
- Duzib213G0023
- Duzib235G0067
- Duzib268G1578
- Duzib213G0002
- Duzib170G0369
- Duzib168G1926
- Duzib093G1657
- Duzib093G0656
- Duzib186G0002
- Duzib068G0118
- Duzib177G1109
- Duzib268G0673
- Duzib151G0632
- Duzib212G0098
- Duzib205G0287
- Duzib147G0545
- Duzib128G2000
- Duzib052G1079
- Duzib106G0700
- Duzib264G0030
- Duzib084G0550
- Duzib248G1170
- Duzib205G0836
- Duzib168G0821
- Duzib106G0405
- Duzib132G0039
- Duzib213G0723
- Duzib093G0492

Cytoskeleton organisation > microtubular network > microtubule dynamics (47):
Duzib068G0106 Duzib068G0152 Duzib084G0684 Duzib084G1391 Duzib093G0185 Duzib093G1343 Duzib106G0680 Duzib106G1383 Duzib106G1563 Duzib106G2033 Duzib116G0257 Duzib128G1251 Duzib128G1416 Duzib128G1870 Duzib132G0123 Duzib147G0005 Duzib147G0725 Duzib147G0904 Duzib150G1013 Duzib150G1244 Duzib151G0074 Duzib151G0684 Duzib160G0685 Duzib168G0519 Duzib168G0694
Duzib170G0897 Duzib177G0114 Duzib187G1106 Duzib187G1539 Duzib192G0787 Duzib205G1298 Duzib205G1814 Duzib212G0041 Duzib212G0594 Duzib235G0922 Duzib235G1311 Duzib248G0884 Duzib248G1465 Duzib251G0243 Duzib251G0932 Duzib264G0265 Duzib264G1066 Duzib268G0306 Duzib268G0812 Duzib268G1671 Duzib268G1675 Duzib268G1676
